Agmatine biosynthesis in Hoylesella enoeca

Class: Amine and polyamine biosynthesis. Proteins placed by automatic annotation (unreviewed entries).

Sub-pathway: agmatine from L-arginine
Step 1 of 1: arginine decarboxylase (EC 4.1.1.19). Genes: speA (AS203_10970, A0A0S2KNJ3)
  L-arginine + H(+) = agmatine + CO2 [RHEA:17641]
